Pathway: Biosynthesis of various plant secondary metabolites - Cyclobacterium xiamenense
KEGG pathway cxi00999
Organism: Cyclobacterium xiamenense (Prokaryotes > Bacteria > Bacteroidota > Cyclobacterium)
Derived from the reference map by orthology, which does not show that the pathway is active here.
Only part of this genome's gene assignments is listed here.
Class: Metabolism > Biosynthesis of other secondary metabolites

## Reactions
* L-Methionine => S-Adenosyl-L-methionine. Orthophosphate + Diphosphate + S-Adenosyl-L-methionine <=> ATP + L-Methionine + H2O (R00177, EC 2.5.1.6). Catalysed by S-adenosylmethionine synthetase: metK (ABWH99_01925).
